# Protein biosynthesis > ribosome biogenesis > large ribosomal subunit (LSU) > LSU processome > pre-60S ribosomal subunit nuclear assembly > PES-BOP1-WDR12 (PeBoW) complex > component PES

Organism: Arabidopsis thaliana
Source: MapMan bin assignment (MapMan store resource 532)

Genes assigned to this bin (1):
- AT5G14520 (pescadillo-like protein)

Identifier: 17.1.2.2.1.10.1
Parent bin: Protein biosynthesis > ribosome biogenesis > large ribosomal subunit (LSU) > LSU processome > pre-60S ribosomal subunit nuclear assembly > PES-BOP1-WDR12 (PeBoW) complex
